One subsystem of EMBL GEMs Bacillus badius SGD V 25, a genome-scale metabolic model of Bacillus badius SGD V 25: 3 reactions and 2 genes.
The model file names no subsystems; reactions are grouped by the subsystem or pathway that their identifiers have in BiGG, VMH, KEGG or MetaCyc, so a group may be only a fragment of its pathway.

reaction | equation | compartment | EC | gene rule | PMID
Glycerate kinase | ATP + (R)-Glycerate => 3-Phospho-D-glycerate + ADP + H+ | cytosol | 2.7.1.31 | B1A98_RS07725 [WP_063384635_1] | -
Glycolate dehydrogenase (NAD) | Glyoxylate + H+ + NADH => Glycolate + NAD+ | cytosol | 1.1.1.79 | B1A98_RS15960 [WP_063385253_1] | -
Glycolate dehydrogenase (NADP) | Glyoxylate + H+ + NADPH => Glycolate + NADP+ | cytosol | 1.1.1.79 | B1A98_RS15960 [WP_063385253_1] | -

Subsystem: Glyoxylate Metabolism